CTP biosynthesis via de novo pathway in Roseburia faecis

Class: Pyrimidine metabolism. Proteins placed by automatic annotation (unreviewed entries).

Sub-pathway: UDP from UMP (UMPK route)
Step 1 of 1: UMP kinase (EC 2.7.4.22). Genes: pyrH (M72_07091, A0A0M6WMQ2)
  UMP + ATP = UDP + ADP [RHEA:24400]

Sub-pathway: CTP from UDP
Step 2 of 2: CTP synthase (glutamine hydrolyzing) (EC 6.3.4.2). Genes: pyrG (M72_02161, A0A0M6WDL0)
  UTP + L-glutamine + ATP + H2O = CTP + L-glutamate + ADP + phosphate + 2 H(+) [RHEA:26426]
  L-glutamine + H2O = L-glutamate + NH4(+) [RHEA:15889]
  UTP + NH4(+) + ATP = CTP + ADP + phosphate + 2 H(+) [RHEA:16597]
